Pathway: Other glycan degradation - Shewanella denitrificans
KEGG pathway sdn00511
Organism: Shewanella denitrificans (Prokaryotes > Bacteria > other Gammaproteobacteria > Shewanella)
Genes are placed on KEGG's reference pathway by orthology. The organism may not use every step.
Class: Metabolism > Glycan biosynthesis and metabolism

[Genes]
  Sden_0553: beta-N-acetylhexosaminidase [K12373; EC 3.2.1.52]
